A KEGG organism pathway
Organism: Tachysurus vachellii (Eukaryotes > Animals > Fishes > Siluriformes)
Derived from the reference map by orthology, which does not show that the pathway is active here.

Reaction sequence 1 (genes listed for only part of it)
1. L-Aspartate => Iminoaspartate. L-Aspartate + NAD+ <=> Iminoaspartate + NADH + H+ (R07410, EC 1.4.1.21). Catalysed by aspartate dehydrogenase: aspdh (132860588). Alternatively: L-Aspartate + NADP+ <=> Iminoaspartate + NADPH + H+ (R07407, EC 1.4.1.21). Catalysed by aspartate dehydrogenase: aspdh.
2. Iminoaspartate => Quinolinate. Reaction R04292. No gene is listed for this step.
3. Quinolinate => Nicotinate D-ribonucleotide. Reaction R03348. No gene is listed for this step.
4. Nicotinate D-ribonucleotide <=> Deamino-NAD+. ATP + Nicotinate D-ribonucleotide <=> Diphosphate + Deamino-NAD+ (R03005, EC 2.7.7.1, 2.7.7.18). Catalysed by nicotinamide mononucleotide adenylyltransferase: nmnat2 (132847869), nmnat1 (132862504).
5. Deamino-NAD+ => NAD+. ATP + Deamino-NAD+ + L-Glutamine + H2O <=> AMP + Diphosphate + NAD+ + L-Glutamate (R00257, EC 6.3.5.1). Catalysed by NAD+ synthase (glutamine-hydrolysing): nadsyn1 (132856593).

Further reactions
  Nicotinate D-ribonucleotide <=> Nicotinate. Nicotinate D-ribonucleotide + Diphosphate + ADP + Orthophosphate <=> Nicotinate + 5-Phospho-alpha-D-ribose 1-diphosphate + ATP + H2O + H+ (R01724, EC 6.3.4.21). Catalysed by nicotinate phosphoribosyltransferase: naprt (132855194).
  Nicotinate D-ribonucleotide => Nicotinate D-ribonucleoside. Nicotinate D-ribonucleotide + H2O <=> Nicotinate D-ribonucleoside + Orthophosphate (R03346, EC 3.1.3.5). Catalysed by 5'-nucleotidase: nt5c2b (132839851), 132841507, nt5c1bb (132842970), nt5c2a (132847357), nt5c1ab (132852081), nt5c2l1 (132862879), nt5c1aa (132864136); 5'-nucleotidase: nt5e (132854445).
  Nicotinate D-ribonucleoside <=> Nicotinate. Nicotinate D-ribonucleoside + Orthophosphate <=> Nicotinate + alpha-D-Ribose 1-phosphate + H+ (R02295, EC 2.4.2.1). Catalysed by purine-nucleoside phosphorylase: pnp4a (132838085), 132844948, pnp4b (132845663), pnp5a (132848932), pnp6 (132851197), 132862088.
  Nicotinate D-ribonucleoside => Nicotinate D-ribonucleotide. Nicotinate D-ribonucleotide + ADP <=> Nicotinate D-ribonucleoside + ATP (R03347, EC 2.7.1.173). Catalysed by nicotinamide/nicotinate riboside kinase: nmrk2 (132845307), mibp2 (132851514), mibp (132853892).
  Deamino-NAD+ => Nicotinate D-ribonucleotide. Deamino-NAD+ + H2O <=> AMP + Nicotinate D-ribonucleotide (R03004, EC 3.6.1.22, 3.6.1.9). Catalysed by ectonucleotide pyrophosphatase/phosphodiesterase family member 1/3: enpp1 (132854343), 132856845; NAD+ diphosphatase: nudt12 (132853562).
  NAD+ => Nicotinamide. NAD+ + H2O <=> Nicotinamide + ADP-ribose (R00102, EC 3.2.2.6). Catalysed by ADP-ribosyl cyclase 1: 132838678, 132840406; NAD(+) hydrolase SARM1: sarm1 (132858125).
  Nicotinamide => 1-Methylnicotinamide. S-Adenosyl-L-methionine + Nicotinamide + H+ <=> S-Adenosyl-L-homocysteine + 1-Methylnicotinamide (R01269, EC 2.1.1.1). Catalysed by nicotinamide N-methyltransferase: zgc:64002 (132839175).
  1-Methylnicotinamide => N1-Methyl-4-pyridone-5-carboxamide. 1-Methylnicotinamide + Oxygen + H2O <=> N1-Methyl-4-pyridone-5-carboxamide + Hydrogen peroxide + H+ (R04085, EC 1.2.3.1). Catalysed by aldehyde oxidase: 132838856.
  1-Methylnicotinamide => N1-Methyl-2-pyridone-5-carboxamide. 1-Methylnicotinamide + Oxygen + H2O <=> N1-Methyl-2-pyridone-5-carboxamide + Hydrogen peroxide + H+ (R08408, EC 1.2.3.1). Catalysed by aldehyde oxidase: 132838856.
  NAD+ => Nicotinamide D-ribonucleotide. NAD+ + H2O <=> AMP + Nicotinamide D-ribonucleotide (R00103, EC 3.6.1.22, 3.6.1.9). Catalysed by ectonucleotide pyrophosphatase/phosphodiesterase family member 1/3: enpp1, 132856845; NAD+ diphosphatase: nudt12.
  Nicotinamide D-ribonucleotide <=> NAD+. ATP + Nicotinamide D-ribonucleotide <=> Diphosphate + NAD+ (R00137, EC 2.7.7.1, 2.7.7.18). Catalysed by nicotinamide mononucleotide adenylyltransferase: nmnat2, nmnat1.
  NAD+ => NADP+. ATP + NAD+ <=> ADP + NADP+ (R00104, EC 2.7.1.23). Catalysed by NAD+ kinase: nadkb (132848169), nadka (132853317), nadk2 (132860458).
  NADP+ => Nicotinamide. NADP+ + Nicotinate <=> Nicotinamide + Nicotinic acid adenine dinucleotide phosphate (R00119, EC 2.4.99.20). Catalysed by ADP-ribosyl cyclase 1: 132838678, 132840406.
  NAD+ => Nicotinamide. NAD+ + Histone N6-acetyl-L-lysine + H2O <=> Nicotinamide + Histone-L-lysine + O-Acetyl-ADP-ribose + H+ (R10633, EC 2.3.1.286). Catalysed by NAD-dependent protein deacetylase sirtuin 1: sirt1 (132847057); NAD-dependent protein deacetylase sirtuin 2: sirt2 (132849783); NAD-dependent protein deacetylase sirtuin 3: sirt3 (132842631), si:dkey-103i16.6 (132851358); NAD-dependent protein deacetylase/lipoamidase sirtuin 4: sirt4 (132844456); NAD-dependent protein deacetylase sirtuin 5: sirt5 (132843371), 132843374, 132849003; NAD-dependent protein deacetylase sirtuin 6: sirt6 (132845938); NAD-dependent protein deacetylase sirtuin 7: sirt7 (132848497).
  NAD+ => Nicotinamide. NAD+ + Protein N6-acetyl-L-lysine + H2O <=> Nicotinamide + Protein lysine + O-Acetyl-ADP-ribose + H+ (R10634, EC 2.3.1.286). Catalysed by NAD-dependent protein deacetylase sirtuin 1: sirt1; NAD-dependent protein deacetylase sirtuin 2: sirt2; NAD-dependent protein deacetylase sirtuin 3: sirt3, si:dkey-103i16.6; NAD-dependent protein deacetylase/lipoamidase sirtuin 4: sirt4; NAD-dependent protein deacetylase sirtuin 5: sirt5, 132843374, 132849003; NAD-dependent protein deacetylase sirtuin 6: sirt6; NAD-dependent protein deacetylase sirtuin 7: sirt7.
  NAD+ <=> NADP+. NADPH + NAD+ + H+ <=> NADP+ + NADH + H+ (R13176, EC 7.1.1.1). Catalysed by proton-translocating NAD(P)+ transhydrogenase: 132851536, nnt (132859665).
  Nicotinamide D-ribonucleotide <=> Nicotinamide. Nicotinamide D-ribonucleotide + Diphosphate <=> Nicotinamide + 5-Phospho-alpha-D-ribose 1-diphosphate (R01271, EC 2.4.2.12). Catalysed by nicotinamide phosphoribosyltransferase: nampt2 (132837890), nampt1 (132858866).
  Nicotinamide D-ribonucleotide => Nicotinamide-beta-riboside. Nicotinamide D-ribonucleotide + H2O <=> Nicotinamide-beta-riboside + Orthophosphate (R02323, EC 3.1.3.5). Catalysed by 5'-nucleotidase: nt5c2b, 132841507, nt5c1bb, nt5c2a, nt5c1ab, nt5c2l1, nt5c1aa; 5'-nucleotidase: nt5e.
  Nicotinamide-beta-riboside <=> Nicotinamide. Nicotinamide-beta-riboside + Orthophosphate <=> Nicotinamide + alpha-D-Ribose 1-phosphate (R02294, EC 2.4.2.1). Catalysed by purine-nucleoside phosphorylase: pnp4a, 132844948, pnp4b, pnp5a, pnp6, 132862088.
  Nicotinamide-beta-riboside => Nicotinamide D-ribonucleotide. ATP + Nicotinamide-beta-riboside <=> ADP + Nicotinamide D-ribonucleotide (R02324, EC 2.7.1.22). Catalysed by nicotinamide/nicotinate riboside kinase: nmrk2, mibp2, mibp.

This pathway is Nicotinate and nicotinamide metabolism - Tachysurus vachellii.
KEGG pathway tvc00760
Class: Metabolism > Metabolism of cofactors and vitamins
